AGORA2 Pseudomonas oleovorans MOIL14HWK12: Biotin metabolism
Organism: Pseudomonas oleovorans MOIL14HWK12
7 reactions and 12 genes.
Reactions are grouped by the subsystem they have in other AGORA2 strains.

- L-alanine + H+ + Pimeloyl-CoA ⇌ 8-Amino-7-oxononanoate + CO2 + CoA in the cytoplasm. 8-amino-7-oxononanoate synthase (EC 2.3.1.47), encoded by g.206609.CDS.1930.
- 8-Amino-7-oxononanoate + S-Adenosyl-L-methionine ⇌ S-Adenosyl-4-methylthio-2-oxobutanoate + 7,8-Diaminononanoate in the cytoplasm. adenosylmethionine-8-amino-7-oxononanoate transaminase (EC 2.6.1.62), encoded by g.206609.CDS.3429.
- ATP + CO2 + 7,8-Diaminononanoate → ADP + Dethiobiotin + 3 H+ + phosphate in the cytoplasm. dethiobiotin synthase (EC 6.3.3.3), encoded by g.206609.CDS.1570.
- S-Adenosyl-L-methionine + Dethiobiotin + Sulfur → Biotin + 5-Deoxyadenosine + H+ + L-methionine in the cytoplasm. Biotin synthase (EC 2.8.1.6), encoded by g.206609.CDS.1704.
- Biotinyl-5-AMP + Diphosphate → ATP + Biotin + H+ in the cytoplasm. biotin-[acetyl-CoA-carboxylase] ligase, irreversible (EC 6.2.1.11, 6.3.4.9, 6.3.4.10, 6.3.4.11, 6.3.4.15), encoded by g.206609.CDS.4330.
- Holocarboxylase (biotin covalent bound to Lys residue of apoC) + ATP + Bicarbonate → ADP + Carboxybiotin-carboxyl-carrier protein + H+ + phosphate in the cytoplasm. biotin-carboxyl-carrier-protein:carbon-dioxide ligase (ADP-forming), encoded by (g.206609.CDS.3858 or g.206609.CDS.1174) and g.206609.CDS.4330 and g.206609.CDS.3791 and g.206609.CDS.4330.
- Biocytin + H2O → Biotin + L-lysine in the cytoplasm. Biotinidase (Biotin) (EC 3.5.1.12), encoded by g.206609.CDS.2456 or g.206609.CDS.1021 or g.206609.CDS.1041 or g.206609.CDS.2.

Genes: g.206609.CDS.3429, g.206609.CDS.1930, g.206609.CDS.4330, g.206609.CDS.3858, g.206609.CDS.1174, g.206609.CDS.3791, g.206609.CDS.2456, g.206609.CDS.1021, g.206609.CDS.1041, g.206609.CDS.2, g.206609.CDS.1704, g.206609.CDS.1570